Unassigned in Bifidobacterium adolescentis ERR1022320
Subsystem of AGORA2 Bifidobacterium adolescentis ERR1022320, a genome-scale metabolic model of Bifidobacterium adolescentis ERR1022320, version 2.01. It holds 3 reactions and 2 genes.

reaction | equation | compartment | EC | gene rule | PMID
r0339: ATP:(R)-Glycerate 3-Phosphotransferase Ec:2.7.1.31 | ATP + D-glycerate → 3-Phospho-D-glycerate + ADP + H+ | cytosol | 2.7.1.31 | ERR1022320.contigs.RAST.CDS.179 | -
r0422: Isocitrate:NADP+ Oxidoreductase (Decarboxylating) Ec:1.1.1.42 | Isocitrate + NADP+ ⇌ oxalatosuccinate(3-) + H+ + NADPH | cytosol | 1.1.1.42 | ERR1022320.contigs.RAST.CDS.1063 | -
r0082: Oxalosuccinate:NADP+ Oxidoreductase (Decarboxylating) Ec:1.1.1.42 | oxalatosuccinate(3-) + H+ → 2-Oxoglutarate + CO2 | cytosol | 1.1.1.42 | ERR1022320.contigs.RAST.CDS.1063 | -